# Ikbkg
Organism: Rattus norvegicus (translated from human by orthology)
Modification: phosphorylation
Evidence: text mining, prediction, high-throughput screens or automatic expansion of pathway diagrams; not curated as such by hand; the effect may be indirect

Proteins and sites reported downstream:
1. Chuk: Ser180 [REACH; PMID 18755269]
2. Ikbkb: Ser177 [REACH; PMID 18755269, 23123196]; Ser181 [REACH; PMID 18755269]
3. Irs1: Ser302 [REACH; PMID 16754954]